Organism: Planobispora longispora. Proteins placed by automatic annotation (unreviewed entries).

Sub-pathway: heme O from protoheme
Step 1 of 1: heme o synthase (EC 2.5.1.141). Genes: ctaB (Plo01_35050, A0A8J3RN05)
  heme b + (2E,6E)-farnesyl diphosphate + H2O = Fe(II)-heme o + diphosphate [RHEA:28070]

Pathway: heme O biosynthesis (porphyrin-containing compound metabolism) in Planobispora longispora.
